Organism: Westerdykella ornata. Proteins placed by automatic annotation (unreviewed entries).

Sub-pathway: alpha-D-mannose 1-phosphate from D-fructose 6-phosphate
Step 1 of 2: mannose-6-phosphate isomerase (EC 5.3.1.8). Genes: EI97DRAFT_194841 (A0A6A6JAD0), EI97DRAFT_431001 (A0A6A6JUN5)
  D-mannose 6-phosphate = D-fructose 6-phosphate [RHEA:12356]
Step 2 of 2: phosphomannomutase (EC 5.4.2.8). Genes: EI97DRAFT_428857 (A0A6A6JXG0)
  alpha-D-mannose 1-phosphate = D-mannose 6-phosphate [RHEA:11140]

Sub-pathway: GDP-alpha-D-mannose from alpha-D-mannose 1-phosphate (GTP route)
Step 1 of 1: mannose-1-phosphate guanylyltransferase (EC 2.7.7.13). Genes: EI97DRAFT_317308 (A0A6A6JKB8)
  alpha-D-mannose 1-phosphate + GTP + H(+) = GDP-alpha-D-mannose + diphosphate [RHEA:15229]

Pathway: GDP-alpha-D-mannose biosynthesis (nucleotide-sugar biosynthesis) in Westerdykella ornata.
